Carbon fixation in photosynthetic organisms - Salicibibacter cibi
KEGG pathway scib00710
Organism: Salicibibacter cibi (Prokaryotes > Bacteria > Bacilli > Salicibibacter)
Genes are placed on KEGG's reference pathway by orthology. The organism may not use every step.
Class: Metabolism > Energy metabolism

## Reductive pentose phosphate cycle (Calvin cycle) (module M00165, partly present)
1) CO2 + D-Ribulose 1,5-bisphosphate => 3-Phospho-D-glycerate. Reaction R00024. No gene is listed for this step.
2) 3-Phospho-D-glycerate => 3-Phospho-D-glyceroyl phosphate. ATP + 3-Phospho-D-glycerate <=> ADP + 3-Phospho-D-glyceroyl phosphate (R01512, EC 2.7.2.3). Catalysed by phosphoglycerate kinase: HUG20_17495.
3) 3-Phospho-D-glyceroyl phosphate => D-Glyceraldehyde 3-phosphate. D-Glyceraldehyde 3-phosphate + Orthophosphate + NAD+ <=> 3-Phospho-D-glyceroyl phosphate + NADH + H+ (R01061, EC 1.2.1.12, 1.2.1.59). Catalysed by glyceraldehyde 3-phosphate dehydrogenase (phosphorylating): gap (HUG20_17500); glyceraldehyde-3-phosphate dehydrogenase (NAD(P)+) (phosphorylating): HUG20_14970. Alternatively: D-Glyceraldehyde 3-phosphate + Orthophosphate + NADP+ <=> 3-Phospho-D-glyceroyl phosphate + NADPH + H+ (R01063, EC 1.2.1.59). Catalysed by glyceraldehyde-3-phosphate dehydrogenase (NAD(P)+) (phosphorylating): HUG20_14970.
4) D-Glyceraldehyde 3-phosphate <=> Glycerone phosphate (R01015, EC 5.3.1.1). Catalysed by triosephosphate isomerase (TIM): HUG20_17490.
5) D-Glyceraldehyde 3-phosphate + Glycerone phosphate => D-Fructose 1,6-bisphosphate. D-Fructose 1,6-bisphosphate <=> Glycerone phosphate + D-Glyceraldehyde 3-phosphate (R01068, EC 4.1.2.13). Catalysed by fructose-bisphosphate aldolase, class I: HUG20_10985.
6) D-Fructose 1,6-bisphosphate => D-Fructose 6-phosphate. D-Fructose 1,6-bisphosphate + H2O <=> D-Fructose 6-phosphate + Orthophosphate (R00762, EC 3.1.3.11). Catalysed by fructose-1,6-bisphosphatase II: glpX (HUG20_16385), glpX (HUG20_18285).
7) D-Fructose 6-phosphate + D-Glyceraldehyde 3-phosphate <=> D-Erythrose 4-phosphate + D-Xylulose 5-phosphate (R01067, EC 2.2.1.1). Catalysed by transketolase: tkt (HUG20_09690).
8) D-Erythrose 4-phosphate + Glycerone phosphate => Sedoheptulose 1,7-bisphosphate. Sedoheptulose 1,7-bisphosphate <=> Glycerone phosphate + D-Erythrose 4-phosphate (R01829, EC 4.1.2.13). Catalysed by fructose-bisphosphate aldolase, class I: HUG20_10985.
9) From the product of step 7: D-Erythrose 4-phosphate + D-Fructose 6-phosphate => Sedoheptulose 7-phosphate + D-Glyceraldehyde 3-phosphate. Sedoheptulose 7-phosphate + D-Glyceraldehyde 3-phosphate <=> D-Erythrose 4-phosphate + D-Fructose 6-phosphate (R08575, EC 2.2.1.2). Catalysed by transaldolase: fsa (HUG20_18295).
10) From the product of step 8: Sedoheptulose 1,7-bisphosphate => Sedoheptulose 7-phosphate. Reaction R01845. No gene is listed for this step.
11) Sedoheptulose 7-phosphate + D-Glyceraldehyde 3-phosphate <=> D-Ribose 5-phosphate + D-Xylulose 5-phosphate (R01641, EC 2.2.1.1). Catalysed by transketolase: tkt.
12) D-Ribose 5-phosphate <=> D-Ribulose 5-phosphate (R01056, EC 5.3.1.6). Catalysed by ribose 5-phosphate isomerase B: rpiB (HUG20_18225).
13) From the product of step 11: D-Xylulose 5-phosphate => D-Ribulose 5-phosphate. D-Ribulose 5-phosphate <=> D-Xylulose 5-phosphate (R01529, EC 5.1.3.1). Catalysed by ribulose-phosphate 3-epimerase: HUG20_12105.
14) D-Ribulose 5-phosphate => D-Ribulose 1,5-bisphosphate. Reaction R01523. No gene is listed for this step.

## Further reactions
* Oxaloacetate => (S)-Malate. (S)-Malate + NAD+ <=> Oxaloacetate + NADH + H+ (R00342, EC 1.1.1.37). Catalysed by malate dehydrogenase: mdh (HUG20_15155).
* Oxaloacetate => Phosphoenolpyruvate. ATP + Oxaloacetate <=> ADP + Phosphoenolpyruvate + CO2 (R00341, EC 4.1.1.49). Catalysed by phosphoenolpyruvate carboxykinase (ATP): pckA (HUG20_15905).
